One subsystem of 16bestgem Dictyota dichotoma MALE, a genome-scale metabolic model of Dictyota dichotoma: 7 reactions and 39 genes.

1. CDPREDUCT-RXN
   CDP + a reduced thioredoxin → dCDP + an oxidized thioredoxin + H2O  (cytosol)
   Genes: (D_dichotoma_M_contig487_15015_1) or (D_dichotoma_M_contig1360_2708_1) or (D_dichotoma_M_contig894_19702_1) or (D_dichotoma_M_contig287_9893_1) or (D_dichotoma_M_contig2723_9409_1) or (D_dichotoma_M_contig225_7540_1) or (D_dichotoma_M_contig358_12065_1 and D_dichotoma_M_contig3353_11495_1) or (D_dichotoma_M_contig1360_2708_1 and D_dichotoma_M_contig287_9893_1) or (D_dichotoma_M_contig1360_2708_1 and D_dichotoma_M_contig287_9893_1 and D_dichotoma_M_contig894_19702_1)

2. ATP:nucleoside-diphosphate phosphatransferase
   ATP + dCDP → ADP + dCTP  (cytosol)
   Genes: (D_dichotoma_M_contig1309_2390_1) or (D_dichotoma_M_contig258_8879_1) or (D_dichotoma_M_contig1360_2708_1) or (D_dichotoma_M_contig641_17367_1) or (D_dichotoma_M_contig1769_5109_1) or (D_dichotoma_M_contig287_9893_1) or (D_dichotoma_M_contig698_17846_1) or (D_dichotoma_M_contig1383_2834_1) or (D_dichotoma_M_contig102_258_1) or (D_dichotoma_M_contig894_19702_1) or (D_dichotoma_M_contig976_20438_1) or (D_dichotoma_M_contig1396_2931_1) or (D_dichotoma_M_contig90_19760_1) or (D_dichotoma_M_contig1360_2708_1 and D_dichotoma_M_contig287_9893_1 and D_dichotoma_M_contig894_19702_1) or (D_dichotoma_M_contig641_17367_1 and D_dichotoma_M_contig698_17846_1) or (D_dichotoma_M_contig1383_2833_1 and D_dichotoma_M_contig1383_2834_1) or (D_dichotoma_M_contig1309_2390_1 and D_dichotoma_M_contig1396_2931_1) or (D_dichotoma_M_contig11_854_1) or (D_dichotoma_M_contig1360_2708_1 and D_dichotoma_M_contig287_9893_1) or (D_dichotoma_M_contig1214_1728_1) or (D_dichotoma_M_contig664_17571_1) or (D_dichotoma_M_contig1383_2833_1)

3. nucleoside-diphosphatase
   dCDP + H2O → dCMP + phosphate + H+  (cytosol)
   Genes: (D_dichotoma_M_contig1750_5043_1) or (D_dichotoma_M_contig99_20523_1) or (D_dichotoma_M_contig3111_10784_1) or (D_dichotoma_M_contig469_14651_1 and D_dichotoma_M_contig469_14652_1 and D_dichotoma_M_contig511_15520_1) or (D_dichotoma_M_contig87_19449_1)

4. dCMP aminohydrolase
   H+ + dCMP + H2O → ammonium + dUMP  (cytosol)
   Genes: (D_dichotoma_M_contig1585_4059_1) or (D_dichotoma_M_contig267_9204_1) or (D_dichotoma_M_contig225_7538_1)

5. 5,10-Methylenetetrahydrofolate:dUMP C-methyltransferase
   a 5,10-methylenetetrahydrofolate + dUMP → dTMP + a 7,8-dihydrofolate  (cytosol)
   Genes: (D_dichotoma_M_contig1455_3330_1) or (D_dichotoma_M_contig497_15200_1) or (D_dichotoma_M_contig538_15961_1) or (D_dichotoma_M_contig2973_10270_1) or (D_dichotoma_M_contig2053_6576_1)

6. ATP:dTMP phosphotransferase
   ATP + dTMP → ADP + dTDP  (cytosol)
   Genes: (D_dichotoma_M_contig76_18438_1) or (D_dichotoma_M_contig30_10415_1)

7. ATP:nucleoside-diphosphate phosphatransferase
   ATP + dTDP → dTTP + ADP  (cytosol)
   Genes: (D_dichotoma_M_contig11_854_1) or (D_dichotoma_M_contig1360_2708_1) or (D_dichotoma_M_contig976_20438_1) or (D_dichotoma_M_contig1383_2834_1) or (D_dichotoma_M_contig90_19760_1) or (D_dichotoma_M_contig894_19702_1) or (D_dichotoma_M_contig102_258_1) or (D_dichotoma_M_contig698_17846_1) or (D_dichotoma_M_contig1396_2931_1) or (D_dichotoma_M_contig641_17367_1) or (D_dichotoma_M_contig1769_5109_1) or (D_dichotoma_M_contig258_8879_1) or (D_dichotoma_M_contig287_9893_1) or (D_dichotoma_M_contig1360_2708_1 and D_dichotoma_M_contig287_9893_1 and D_dichotoma_M_contig894_19702_1) or (D_dichotoma_M_contig1383_2833_1 and D_dichotoma_M_contig1383_2834_1) or (D_dichotoma_M_contig1309_2390_1 and D_dichotoma_M_contig1396_2931_1) or (D_dichotoma_M_contig641_17367_1 and D_dichotoma_M_contig698_17846_1) or (D_dichotoma_M_contig1309_2390_1) or (D_dichotoma_M_contig1360_2708_1 and D_dichotoma_M_contig287_9893_1) or (D_dichotoma_M_contig1214_1728_1) or (D_dichotoma_M_contig664_17571_1) or (D_dichotoma_M_contig1383_2833_1)

Subsystem: pyrimidine deoxyribonucleotides biosynthesis from CTP